beta-Alanine metabolism in Dialister hominis
Subsystem of 2582419.3 (emmamglass/ProbioticsAndWomensHealth), a genome-scale metabolic model of Dialister hominis. It holds 5 reactions and 7 genes.
The model file names no subsystems; reactions are grouped by the subsystem or pathway that their identifiers have in BiGG, VMH, KEGG or MetaCyc, so a group may be only a fragment of its pathway.
The model names genes by KEGG entries, such as dho:Dia5BBH33_15200. These are probably homologs, not this organism's own genes.

1. 3-aminopropanal:NAD+ oxidoreductase, EC 1.2.1.-, 1.2.1.19, 1.2.1.3
   3-Aminopropanal + H2O + NAD ⇌ beta-Alanine + NADH + 2 H+  (cytosol)
   Genes: dho:Dia5BBH33_15200 or dho:Dia5BBH33_02840

2. Pantoate:Beta-Alanine Ligase (Amp-Forming), EC 6.3.2.1
   Pantoate + ATP + beta-Alanine → PAN + PPi + AMP + 2 H+  (cytosol)
   Genes: dho:Dia5BBH33_04430 or dho:Dia5BBH33_17470

3. Malonyl-CoA Decarboxylase, EC 4.1.1.9
   H+ + Malonyl-CoA → CO2 + Acetyl-CoA  (cytosol)
   Genes: sme:SMa0151

4. Propanoyl-Coa:(Acceptor) 2,3-Oxidoreductase, EC 1.3.99.3
   Acrylyl-CoA + FADH2 → FAD + Propionyl-CoA  (cytosol)
   Genes: dgi:Desgi_4674

5. L-Aspartate 1-Carboxy-Lyase (Beta-Alanine-Forming), EC 4.1.1.11, 4.1.1.15
   L-Aspartate + H+ → beta-Alanine + CO2  (cytosol)
   Genes: dho:Dia5BBH33_04420

Genes: dho:Dia5BBH33_15200, dho:Dia5BBH33_02840, dho:Dia5BBH33_04430, dho:Dia5BBH33_17470, sme:SMa0151, dgi:Desgi_4674, dho:Dia5BBH33_04420